UDP-alpha-D-xylose biosynthesis in Bombus impatiens

Class: Nucleotide-sugar biosynthesis. Proteins placed by automatic annotation (unreviewed entries).

Sub-pathway: UDP-alpha-D-xylose from UDP-alpha-D-glucuronate
Step 1 of 1: UDP-glucuronate decarboxylase (EC 4.1.1.35). Genes: LOC100749761 (A0A6P3DQV2)
  UDP-alpha-D-glucuronate + H(+) = UDP-alpha-D-xylose + CO2 [RHEA:23916]
